L-phenylalanine degradation in Thalassovita litoralis

Class: Amino-acid degradation. Proteins placed by automatic annotation (unreviewed entries).

Other members. Genes: SAMN06265173_11666 (A0A521EG91)
